S-adenosylmethioninamine biosynthesis in Metallosphaera sedula

Class: Amine and polyamine biosynthesis. Proteins placed by automatic annotation (unreviewed entries).

Sub-pathway: S-adenosylmethioninamine from S-adenosyl-L-methionine
Step 1 of 1: adenosylmethionine decarboxylase (EC 4.1.1.50). Genes: speD (DFR88_08495, A0A4D8RW05)
  S-adenosyl-L-methionine + H(+) = S-adenosyl 3-(methylsulfanyl)propylamine + CO2 [RHEA:15981]
